Amino sugar and nucleotide sugar metabolism in Burkholderia thailandensis (strain E264 / ATCC 700388 / DSM 13276 / CIP 106301)
Subsystem of Path2Models BMID000000141841, a genome-scale metabolic model of Burkholderia thailandensis (strain E264 / ATCC 700388 / DSM 13276 / CIP 106301). It holds 38 reactions and 65 genes.
The model assigns no subsystems; reactions are grouped by the KEGG pathway of their KEGG reaction, so a group may be only a fragment of its pathway. Arrows are two-way because the pipeline did not curate directions.

reaction | equation | compartment | EC | gene rule | PMID
GDP-mannose 4,6-hydro-lyase (GDP-4-dehydro-6-deoxy-D-mannose-forming) | H2O + GDP-4-dehydro-6-deoxy-alpha-D-mannose(2-) <-> GDP-alpha-D-mannose | intracellular | 4.2.1.47 | gmd [BTH_I1331] or gmd [BTH_II0690] or MetaCyc_GJMY_1331_MONOMER or MetaCyc_GJMY_4034_MONOMER | -
GTP:alpha-D-mannose-1-phosphate guanylyltransferase | H(+) + GTP + alpha-D-mannose 1-phosphate(2-) <-> diphosphate(3-) + GDP-alpha-D-mannose | intracellular | 2.7.7.13 | BTH_RS14855 [BTH_I0522] or BTH_RS18945 [BTH_I1324] or BTH_RS02830 [BTH_II0542] or MetaCyc_GJMY_3886_MONOMER or MetaCyc_GJMY_522_MONOMER or MetaCyc_GJMY_1324_MONOMER | -
GDP:D-mannose-1-phosphate guanylyltransferase | H(+) + GDP-alpha-D-mannose + phosphate <-> H(+) + GDP(2-) + alpha-D-mannose 1-phosphate(2-) | intracellular | 2.7.7.22 | BTH_RS14855 [BTH_I0522] or BTH_RS18945 [BTH_I1324] or BTH_RS02830 [BTH_II0542] or MetaCyc_GJMY_3886_MONOMER or MetaCyc_GJMY_522_MONOMER or MetaCyc_GJMY_1324_MONOMER | -
D-mannose 6-phosphate 1,6-phosphomutase | alpha-D-mannose 1-phosphate(2-) <-> D-mannopyranose 6-phosphate(2-) | intracellular | 5.4.2.8 | BTH_RS19795 [BTH_I1489] or MetaCyc_GJMY_1489_MONOMER | -
D-mannose-6-phosphate aldose-ketose-isomerase | beta-D-fructofuranose 6-phosphate(2-) <-> D-mannopyranose 6-phosphate(2-) | intracellular | 5.3.1.8 | BTH_RS14855 [BTH_I0522] or BTH_RS18945 [BTH_I1324] or BTH_RS02830 [BTH_II0542] or BTH_RS11150 [BTH_II2177] or MetaCyc_GJMY_522_MONOMER or MetaCyc_GJMY_1324_MONOMER | -
UTP:alpha-D-glucose-1-phosphate uridylyltransferase | H(+) + diphosphate(3-) + UDP-D-glucose(2-) <-> H(+) + UTP (3-) + alpha-D-glucose 1-phosphate(2-) | intracellular | 2.7.7.9 | galU [BTH_I1363] or galU [BTH_I2634] or galU [BTH_II0699] or MetaCyc_GJMY_1363_MONOMER or MetaCyc_GJMY_2636_MONOMER or MetaCyc_GJMY_4043_MONOMER | -
alpha-D-Glucose 1-phosphate 1,6-phosphomutase | alpha-D-glucose 6-phosphate(2-) <-> alpha-D-glucose 1-phosphate(2-) | intracellular | 5.4.2.10, 5.4.2.2, 5.4.2.5, 5.4.2.6, 5.4.2.8 | BTH_RS19795 [BTH_I1489] or MetaCyc_GJMY_1489_MONOMER | -
CTP:alpha-D-glucose-1-phosphate cytidylyltransferase | H(+) + diphosphate(3-) + CDP-D-glucose(2-) <-> H(+) + CTP(3-) + alpha-D-glucose 1-phosphate(2-) | intracellular | 2.7.7.33 | rfbF [BTH_II1984] or MetaCyc_GJMY_5327_MONOMER | -
ATP:alpha-D-glucose-1-phosphate adenylyltransferase | H(+) + ATP + alpha-D-glucose 1-phosphate(2-) <-> diphosphate(3-) + ADP-D-glucose | intracellular | 2.7.7.27 | - | -
UTP:N-acetyl-alpha-D-glucosamine-1-phosphate uridylyltransferase | H(+) + diphosphate(3-) + UDP-N-acetyl-alpha-D-glucosamine(2-) <-> H(+) + UTP (3-) + N-acetyl-alpha-D-glucosamine 1-phosphate(2-) | intracellular | 2.7.7.23 | glmU [BTH_I0289] or MetaCyc_GJMY_289_MONOMER | -
Acetyl-CoA:D-glucosamine-1-phosphate N-acetyltransferase | H(+) + CoA + N-acetyl-alpha-D-glucosamine 1-phosphate(2-) <-> acetyl-CoA(4-) + alpha-D-glucosamine 1-phosphate(1-) | intracellular | 2.3.1.157 | glmU [BTH_I0289] or MetaCyc_GJMY_289_MONOMER | -
acetyl-CoA:D-glucosamine-6-phosphate N-acetyltransferase | H(+) + CoA + N-acetyl-D-glucosamine 6-phosphate <-> acetyl-CoA(4-) + 2-ammonio-2-deoxy-D-glucopyranose 6-phosphate(1-) | intracellular | 2.3.1.4 | nagA [BTH_I0447] | -
L-glutamine:D-fructose-6-phosphate isomerase (deaminating) | L-glutamine zwitterion + beta-D-fructofuranose 6-phosphate(2-) <-> 2-ammonio-2-deoxy-D-glucopyranose 6-phosphate(1-) + L-glutamate | intracellular | 2.6.1.16 | glmS [BTH_I0288] or glmS [BTH_II0348] or MetaCyc_GJMY_288_MONOMER or MetaCyc_GJMY_3692_MONOMER | -
N-Acetyl-D-glucosamine-6-phosphate amidohydrolase | H2O + N-acetyl-D-glucosamine 6-phosphate <-> acetate + 2-ammonio-2-deoxy-D-glucopyranose 6-phosphate(1-) | intracellular | 3.5.1.25 | nagA [BTH_I0447] or MetaCyc_GJMY_447_MONOMER | -
D-Glucosamine 1-phosphate 1,6-phosphomutase | alpha-D-glucosamine 1-phosphate(1-) <-> 2-ammonio-2-deoxy-D-glucopyranose 6-phosphate(1-) | intracellular | 5.4.2.10, 5.4.2.2 | glmM [BTH_I2774] or MetaCyc_GJMY_2775_MONOMER | -
D-glucosamine-6-phosphate aminohydrolase (ketol isomerizing) | H2O + 2-ammonio-2-deoxy-D-glucopyranose 6-phosphate(1-) <-> NH4(+) + beta-D-fructofuranose 6-phosphate(2-) | intracellular | 3.5.99.6 | glmS [BTH_I0288] or glmS [BTH_II0348] | -
alpha-D-Glucose 6-phosphate ketol-isomerase | beta-D-fructofuranose 6-phosphate(2-) <-> alpha-D-glucose 6-phosphate(2-) | intracellular | 5.3.1.9 | pgi [BTH_I2132] or MetaCyc_GJMY_2133_MONOMER | -
ATP:alpha-D-glucose 6-phosphotransferase | H(+) + alpha-D-glucose 6-phosphate(2-) + ADP <-> ATP + alpha-D-glucose | intracellular | 2.7.1.1, 2.7.1.2 | BTH_RS20115 [BTH_I1550] | -
Polyphosphate:D-glucose 6-phosphotransferase | an oligophosphate + alpha-D-glucose <-> an oligophosphate + alpha-D-glucose 6-phosphate(2-) | intracellular | 2.7.1.63 | BTH_RS20115 [BTH_I1550] | -
ATP:D-fructose 6-phosphotransferase | H(+) + ADP + beta-D-fructofuranose 6-phosphate(2-) <-> beta-D-fructofuranose + ATP | intracellular | 2.7.1.1, 2.7.1.4 | BTH_RS13705 [BTH_I0298] or BTH_RS15725 [BTH_I0693] or MetaCyc_GJMY_298_MONOMER | -
UDP-glucose:alpha-D-galactose-1-phosphate uridylyltransferase | alpha-D-galactose 1-phosphate(2-) + UDP-D-glucose(2-) <-> alpha-D-glucose 1-phosphate(2-) + UDP-alpha-D-galactose | intracellular | 2.7.7.12 | - | -
UDP-glucose 4-epimerase | UDP-D-glucose(2-) <-> UDP-alpha-D-galactose | intracellular | 5.1.3.2 | wbiB [BTH_I1476] or BTH_RS19755 [BTH_I1481] or galE [BTH_I1485] or MetaCyc_GJMY_1476_MONOMER or MetaCyc_GJMY_1485_MONOMER | -
UDP-N-acetyl-D-glucosamine 2-epimerase | H2O + UDP-N-acetyl-alpha-D-glucosamine(2-) <-> H(+) + UDP + N-acetyl-alpha-D-mannosamine | intracellular | 3.2.1.-, 3.2.1.183, 5.1.3.14 | wecB [BTH_II0340] | -
UDP-4-deoxy-4-formamido-L-arabinose:undecaprenyl-phosphate 4-deoxy-4-formamido-L-arabinosyltransferase | UDP-4-deoxy-4-formamido-beta-L-arabinose + ditrans,octacis-undecaprenyl phosphate <-> 4-deoxy-4-formamido-alpha-L-arabinopyranosyl di-trans,octa-cis-undecaprenyl phosphate + UDP | intracellular | 2.4.2.-, 2.7.8.30, 2.7.8.- | BTH_RS23370 [BTH_I2192] | -
UDP-N-acetyl-D-glucosamine 2-epimerase | UDP-N-acetyl-alpha-D-glucosamine(2-) <-> UDP-N-acetyl-alpha-D-mannosamine | intracellular | 5.1.3.14 | wecB [BTH_II0340] or MetaCyc_GJMY_3684_MONOMER | -
Phosphoenolpyruvate:UDP-N-acetyl-D-glucosamine 1-carboxyvinyl-transferase | UDP-N-acetyl-alpha-D-glucosamine(2-) + phosphoenolpyruvate <-> UDP-N-acetyl-3-O-(1-carboxylatovinyl)-alpha-D-glucosamine + phosphate | intracellular | 2.5.1.7 | murA [BTH_I2995] or BTH_RS07235 [BTH_II1407] or MetaCyc_GJMY_4750_MONOMER or MetaCyc_GJMY_2995_MONOMER | -
UDP-N-acetylmuramate:NADP+ oxidoreductase | H(+) + NADH(2-) + UDP-N-acetyl-3-O-(1-carboxylatovinyl)-alpha-D-glucosamine <-> UDP-N-acetyl-alpha-D-muramate + NAD(+) | intracellular | 1.1.1.158 | murB [BTH_I0731] | -
UDP-glucose:NAD+ 6-oxidoreductase | H2O + UDP-D-glucose(2-) + 2 NAD(+) <-> 3 H(+) + 2 NADH(2-) + UDP-alpha-D-glucuronate(3-) | intracellular | 1.1.1.22 | BTH_RS20575 [BTH_I1642] or BTH_RS02840 [BTH_II0544] or MetaCyc_GJMY_3888_MONOMER or MetaCyc_GJMY_1642_MONOMER | -
CDP-4-dehydro-3,6-dideoxy-D-glucose:NAD+ 3-oxydoreductase | H(+) + NADH(2-) + CDP-4-dehydro-6-deoxy-D-glucose(2-) <-> CDP-4-dehydro-3,6-dideoxy-D-glucose(2-) + H2O + NAD(+) | intracellular | 1.17.1.1 | BTH_RS16245 [BTH_I0792] or rfbH [BTH_II1982] | -
CDP-4-dehydro-3,6-dideoxy-D-glucose:NADP+ 3-oxydoreductase | H(+) + CDP-4-dehydro-6-deoxy-D-glucose(2-) + NADPH <-> CDP-4-dehydro-3,6-dideoxy-D-glucose(2-) + H2O + NADP(+) | intracellular | 1.17.1.1 | BTH_RS16245 [BTH_I0792] or rfbH [BTH_II1982] | -
UDP-N-acetylmuramate:NADP+ oxidoreductase | H(+) + UDP-N-acetyl-3-O-(1-carboxylatovinyl)-alpha-D-glucosamine + NADPH <-> NADP(+) + UDP-N-acetyl-alpha-D-muramate | intracellular | 1.1.1.158 | murB [BTH_I0731] or MetaCyc_GJMY_731_MONOMER | -
GDP-6-deoxy-D-mannose:NADP+ 4-oxidoreductase | H(+) + GDP-4-dehydro-6-deoxy-alpha-D-mannose(2-) + NADPH <-> GDP-6-deoxy-alpha-D-mannose + NADP(+) | intracellular | 1.1.1.187, 1.1.1.281 | MetaCyc_GJMY_4033_MONOMER or MetaCyc_GJMY_1332_MONOMER | -
chitobiose N-acetylglucosaminohydrolase | N,N'-diacetylchitobiose + H2O <-> 2 N-acetyl-D-glucosamine | intracellular | 3.2.1.52 | BTH_RS14480 [BTH_I0451] or nagZ [BTH_I1735] or BTH_RS25805 [BTH_I2668] or MetaCyc_GJMY_451_MONOMER or MetaCyc_GJMY_2670_MONOMER or MetaCyc_GJMY_1735_MONOMER | -
D-Mannitol:NAD+ 2-oxidoreductase | H2O + chitin <-> N-acetyl-D-glucosamine + chitin | intracellular | 3.2.1.14 | BTH_RS24460 [BTH_I2402] | -
[1,4-(N-Acetyl-beta-D-glucosaminyl)]n glycanohydrolase | H2O + chitin <-> N-acetyl-D-glucosaminide + chitin | intracellular | 3.2.1.14 | BTH_RS24460 [BTH_I2402] | -
Protein-N(pai)-phosphohistidine:sugar N(pai)-phosphotransferase | 2 H(+) + N-acetyl-D-glucosamine 6-phosphate + Protein histidine <-> N-acetyl-D-glucosamine + Protein N(pi)-phospho-L-histidine | intracellular | 2.7.1.69 | nagE [BTH_I0450] | -
CDPglucose 4,6-hydro-lyase | CDP-4-dehydro-6-deoxy-D-glucose(2-) + H2O <-> CDP-D-glucose(2-) | intracellular | 4.2.1.45 | rfbG [BTH_II1983] or MetaCyc_GJMY_5326_MONOMER | -
N-acetylmuramate 6-phosphate hydro-lyase (N-acetyl-D-glucosamine 6-phosphate forming) | (R)-lactate + N-acetyl-D-glucosamine 6-phosphate <-> N-acetyl-beta-muramate 6-phosphate + H2O | intracellular | 4.2.1.126 | - | -